Glycolysis in Legionella jordanis

Class: Carbohydrate degradation. Proteins placed by automatic annotation (unreviewed entries).

Sub-pathway: D-glyceraldehyde 3-phosphate and glycerone phosphate from D-glucose
Step 2 of 4: glucose-6-phosphate isomerase (EC 5.3.1.9). Genes: pgi (Ljor_0170, A0A0W0VFK6)
  alpha-D-glucose 6-phosphate = beta-D-fructose 6-phosphate [RHEA:11816]
Step 3 of 4: diphosphate--fructose-6-phosphate 1-phosphotransferase (EC 2.7.1.90). Genes: pfp (Ljor_2720, A0A0W0VE62)
  beta-D-fructose 6-phosphate + diphosphate = beta-D-fructose 1,6-bisphosphate + phosphate + H(+) [RHEA:13613]
Step 4 of 4: fructose-bisphosphate aldolase (EC 4.1.2.13). Genes: Ljor_1672 (A0A0W0VBY6)
  beta-D-fructose 1,6-bisphosphate = D-glyceraldehyde 3-phosphate + dihydroxyacetone phosphate [RHEA:14729]

Sub-pathway: D-glyceraldehyde 3-phosphate from glycerone phosphate
Step 1 of 1: triose-phosphate isomerase (EC 5.3.1.1). Genes: tpiA (Ljor_2430, A0A0W0VDA2)
  D-glyceraldehyde 3-phosphate = dihydroxyacetone phosphate [RHEA:18585]

Sub-pathway: pyruvate from D-glyceraldehyde 3-phosphate
Step 2 of 5: phosphoglycerate kinase (EC 2.7.2.3). Genes: pgk (Ljor_2020, A0A0W0VC58)
  (2R)-3-phosphoglycerate + ATP = (2R)-3-phospho-glyceroyl phosphate + ADP [RHEA:14801]
Step 3 of 5: phosphoglycerate mutase (2,3-diphosphoglycerate-dependent) (EC 5.4.2.11); phosphoglycerate mutase (2,3-diphosphoglycerate-independent) (EC 5.4.2.12). Genes: gpmI (Ljor_1647, A0A0W0VBT0)
  (2R)-2-phosphoglycerate = (2R)-3-phosphoglycerate [RHEA:15901]
Step 4 of 5: phosphopyruvate hydratase (EC 4.2.1.11). Genes: eno (Ljor_1800, A0A0W0VCB4)
  (2R)-2-phosphoglycerate = phosphoenolpyruvate + H2O [RHEA:10164]
Step 5 of 5: pyruvate kinase (EC 2.7.1.40). Genes: pykA (Ljor_2021, A0A0W0VC71)
  pyruvate + ATP = phosphoenolpyruvate + ADP + H(+) [RHEA:18157]
